Organism: Eremothecium cymbalariae DBVPG#7215. Proteins placed by automatic annotation (unreviewed entries).

Member: 2-(3-amino-3-carboxypropyl)histidine synthase (EC 2.5.1.108). Genes: Ecym_3310 (G8JRN2)
  L-histidyl-[translation elongation factor 2] + S-adenosyl-L-methionine = 2-[(3S)-amino-3-carboxypropyl]-L-histidyl-[translation elongation factor 2] + S-methyl-5'-thioadenosine + H(+) [RHEA:36783]
Member: diphthine methyl ester synthase (EC 2.1.1.314). Genes: Ecym_2725 (G8JPG0)
  2-[(3S)-amino-3-carboxypropyl]-L-histidyl-[translation elongation factor 2] + 4 S-adenosyl-L-methionine = diphthine methyl ester-[translation elongation factor 2] + 4 S-adenosyl-L-homocysteine + 3 H(+) [RHEA:42652]
Member. Genes: Ecym_4681 (G8JSI0)
  [3Fe-4S](1+)-[protein] + Fe(2+)-[Dph3] = [3Fe-4S](0)-[protein] + Fe(3+)-[Dph3] [RHEA:71235]
  2 [3Fe-4S](0)-[protein] + 2 Fe(2+)-[Dph3] + NADH = 2 [4Fe-4S](1+)-[protein] + 2 [Dph3] + NAD(+) + H(+) [RHEA:71239]
Other members. Genes: Ecym_1110 (G8JML0), Ecym_7013 (G8JVK5)

Pathway: peptidyl-diphthamide biosynthesis (protein modification) in Eremothecium cymbalariae DBVPG#7215.
